A KEGG organism pathway
Organism: Campylobacter jejuni subsp. jejuni NCTC 11168 = ATCC 700819 (Prokaryotes > Bacteria > Campylobacterota > Campylobacter)
Genes are placed on KEGG's reference pathway by orthology. The organism may not use every step.

Reactions:
- 3-Hydroxyanthranilate => Cinnavalininate. 2 3-Hydroxyanthranilate + 4 Oxygen <=> Cinnavalininate + 2 Superoxide + 2 Hydrogen peroxide + 2 H+ (R02670, EC 1.11.1.6). Catalysed by catalase: katA (Cj1385).
- 3-Indoleacetonitrile => Indole-3-acetate. 3-Indoleacetonitrile + 2 H2O <=> Indole-3-acetate + Ammonia (R03093, EC 3.5.5.1). Catalysed by nitrilase: Cj1056c.

Name of this pathway: Tryptophan metabolism - Campylobacter jejuni subsp. jejuni NCTC 11168 = ATCC 700819
KEGG pathway cje00380
Class: Metabolism > Amino acid metabolism
